Fatty acid beta-oxidation in Crystallibacter crystallopoietes

Class: Lipid metabolism. Proteins placed by automatic annotation (unreviewed entries).

Member: 3-hydroxyacyl-CoA dehydrogenase (EC 1.1.1.35). Genes: SAMN04489742_2713 (A0A1H1E1D8), SAMN04489742_4336 (A0A1H1GUI5)
  a (3S)-3-hydroxyacyl-CoA + NAD(+) = a 3-oxoacyl-CoA + NADH + H(+) [RHEA:22432]
